Glycine, serine and threonine metabolism - Proteus penneri
KEGG pathway ppee00260
Organism: Proteus penneri (Prokaryotes > Bacteria > Enterobacteria > Proteus)
Projected from a reference pathway through KEGG orthologs, so not all of it need apply to this organism.
Only part of this genome's gene assignments is listed here.
Class: Metabolism > Amino acid metabolism

## Threonine biosynthesis, aspartate => homoserine => threonine (module M00018, complete in this genome)
1) L-Aspartate => 4-Phospho-L-aspartate. ATP + L-Aspartate <=> ADP + 4-Phospho-L-aspartate (R00480, EC 2.7.2.4). Catalysed by aspartate kinase: lysC (I6G31_11340); bifunctional aspartokinase / homoserine dehydrogenase 1: thrA (I6G31_06475); bifunctional aspartokinase / homoserine dehydrogenase 2: I6G31_09225.
2) 4-Phospho-L-aspartate => L-Aspartate 4-semialdehyde. L-Aspartate 4-semialdehyde + Orthophosphate + NADP+ <=> 4-Phospho-L-aspartate + NADPH + H+ (R02291, EC 1.2.1.11). Catalysed by aspartate-semialdehyde dehydrogenase: asd (I6G31_09595).
3) L-Aspartate 4-semialdehyde <=> L-Homoserine. L-Homoserine + NAD+ <=> L-Aspartate 4-semialdehyde + NADH + H+ (R01773, EC 1.1.1.3). Catalysed by bifunctional aspartokinase / homoserine dehydrogenase 1: thrA; bifunctional aspartokinase / homoserine dehydrogenase 2: I6G31_09225. Alternatively: L-Homoserine + NADP+ <=> L-Aspartate 4-semialdehyde + NADPH + H+ (R01775, EC 1.1.1.3). Catalysed by bifunctional aspartokinase / homoserine dehydrogenase 1: thrA; bifunctional aspartokinase / homoserine dehydrogenase 2: I6G31_09225.
4) L-Homoserine => O-Phospho-L-homoserine. ATP + L-Homoserine <=> ADP + O-Phospho-L-homoserine (R01771, EC 2.7.1.39). Catalysed by homoserine kinase: thrB (I6G31_06470).
5) O-Phospho-L-homoserine => L-Threonine. O-Phospho-L-homoserine + H2O <=> L-Threonine + Orthophosphate (R01466, EC 4.2.3.1). Catalysed by threonine synthase: thrC (I6G31_06465).

## Serine biosynthesis, glycerate-3P => serine (module M00020, complete in this genome)
1) 3-Phospho-D-glycerate <=> 3-Phosphonooxypyruvate. 3-Phospho-D-glycerate + NAD+ <=> 3-Phosphonooxypyruvate + NADH + H+ (R01513, EC 1.1.1.95). Catalysed by D-3-phosphoglycerate dehydrogenase / 2-oxoglutarate reductase: serA (I6G31_14535).
2) 3-Phosphonooxypyruvate <=> O-Phospho-L-serine. O-Phospho-L-serine + 2-Oxoglutarate <=> 3-Phosphonooxypyruvate + L-Glutamate (R04173, EC 2.6.1.52). Catalysed by phosphoserine aminotransferase: serC (I6G31_03480).
3) O-Phospho-L-serine => L-Serine. O-Phospho-L-serine + H2O <=> L-Serine + Orthophosphate (R00582, EC 3.1.3.3). Catalysed by phosphoserine phosphatase: serB (I6G31_12155).

## Betaine biosynthesis, choline => betaine (module M00555, complete in this genome)
1) Choline => Betaine aldehyde. Choline + Acceptor <=> Betaine aldehyde + Reduced acceptor (R01025, EC 1.1.99.1). Catalysed by choline dehydrogenase: betA (I6G31_17580).
2) Betaine aldehyde => Betaine. Betaine aldehyde + NAD+ + H2O <=> Betaine + NADH + 2 H+ (R02565, EC 1.2.1.8). Catalysed by betaine-aldehyde dehydrogenase: betB (I6G31_17575). Alternatively: Betaine aldehyde + NADP+ + H2O <=> Betaine + NADPH + 2 H+ (R02566, EC 1.2.1.8). Catalysed by betaine-aldehyde dehydrogenase: betB.

## Glycine cleavage system (module M00621, complete in this genome)
1) Glycine + Lipoylprotein <=> [Protein]-S8-aminomethyldihydrolipoyllysine + CO2 (R03425, EC 1.4.4.2). Catalysed by glycine cleavage system P protein (glycine dehydrogenase): gcvP (I6G31_14600).
2) [Protein]-S8-aminomethyldihydrolipoyllysine + Tetrahydrofolate <=> Dihydrolipoylprotein + 5,10-Methylenetetrahydrofolate + Ammonia (R04125, EC 2.1.2.10). Catalysed by glycine cleavage system T protein (aminomethyltransferase): gcvT (I6G31_14590).
3) Dihydrolipoylprotein => Lipoylprotein. Dihydrolipoylprotein + NAD+ <=> Lipoylprotein + NADH + H+ (R03815, EC 1.8.1.4). Catalysed by dihydrolipoyl dehydrogenase: lpdA (I6G31_14495).
4) From the substrate of step 2: Glycine + Tetrahydrofolate => Ammonia + 5,10-Methylenetetrahydrofolate. Glycine + Tetrahydrofolate + NAD+ <=> 5,10-Methylenetetrahydrofolate + Ammonia + CO2 + NADH + H+ (R01221, EC 1.4.1.27). Catalysed by glycine cleavage system P protein (glycine dehydrogenase): gcvP; dihydrolipoyl dehydrogenase: lpdA; glycine cleavage system T protein (aminomethyltransferase): gcvT; glycine cleavage system H protein: gcvH (I6G31_14595).

## Further reactions
* Glycine <=> L-Serine. 5,10-Methylenetetrahydrofolate + Glycine + H2O <=> Tetrahydrofolate + L-Serine (R00945, EC 2.1.2.1). Catalysed by glycine hydroxymethyltransferase: I6G31_15105.
* L-Serine => Pyruvate. L-Serine <=> Pyruvate + Ammonia (R00220, EC 4.3.1.17, 4.3.1.19). Catalysed by L-serine dehydratase: I6G31_03685, I6G31_16815; threonine dehydratase: ilvA (I6G31_08465).
* L-Threonine <=> Glycine. L-Threonine <=> Glycine + Acetaldehyde (R00751, EC 4.1.2.48). Catalysed by threonine aldolase: I6G31_01065.
* Glycine <=> L-2-Amino-3-oxobutanoic acid. Acetyl-CoA + Glycine <=> CoA + L-2-Amino-3-oxobutanoic acid (R00371, EC 2.3.1.29). Catalysed by glycine C-acetyltransferase: I6G31_09430.
* Glycine <=> L-Allothreonine. L-Allothreonine <=> Glycine + Acetaldehyde (R06171, EC 4.1.2.48). Catalysed by threonine aldolase: I6G31_01065.
* L-Allothreonine => L-2-Amino-3-oxobutanoic acid. L-Allothreonine + NADP+ <=> L-2-Amino-3-oxobutanoic acid + NADPH + H+ (R10851, EC 1.1.1.381). Catalysed by 3-hydroxy acid dehydrogenase / malonic semialdehyde reductase: ydfG (I6G31_01145).
* L-Threonine => 2-Oxobutanoate. L-Threonine <=> 2-Oxobutanoate + Ammonia (R00996, EC 4.3.1.19). Catalysed by threonine dehydratase: ilvA.
* L-Threonine => L-2-Amino-3-oxobutanoic acid. L-Threonine + NAD+ <=> L-2-Amino-3-oxobutanoic acid + NADH + H+ (R01465, EC 1.1.1.103). Catalysed by threonine 3-dehydrogenase: tdh (I6G31_09425).
* L-Serine <=> D-Serine (R00589, EC 5.1.1.10). Catalysed by amino-acid racemase: I6G31_15995.
* D-Serine <=> Pyruvate. D-Serine <=> Pyruvate + Ammonia (R00221, EC 4.3.1.18). Catalysed by D-serine dehydratase: I6G31_05595.
* L-Serine => Phosphatidylserine. CDP-diacylglycerol + L-Serine <=> CMP + Phosphatidylserine (R01800, EC 2.7.8.8). Catalysed by CDP-diacylglycerol---serine O-phosphatidyltransferase: pssA (I6G31_04745).
* L-Serine => L-Tryptophan. L-Serine + Indoleglycerol phosphate <=> L-Tryptophan + D-Glyceraldehyde 3-phosphate + H2O (R02722, EC 4.2.1.20). Catalysed by tryptophan synthase alpha chain: trpA (I6G31_01395); tryptophan synthase beta chain: trpB (I6G31_01390).
* D-Glycerate <=> Hydroxypyruvate. D-Glycerate + NAD+ <=> Hydroxypyruvate + NADH + H+ (R01388, EC 1.1.1.81). Catalysed by glyoxylate/hydroxypyruvate reductase: ghrA (I6G31_00240).
* D-Glycerate <=> Hydroxypyruvate. D-Glycerate + NADP+ <=> Hydroxypyruvate + NADPH + H+ (R01392, EC 1.1.1.79, 1.1.1.81). Catalysed by glyoxylate/hydroxypyruvate reductase: ghrA.
* D-Glycerate => 2-Phospho-D-glycerate. D-Glycerate + ATP <=> 2-Phospho-D-glycerate + ADP (R08572, EC 2.7.1.165). Catalysed by glycerate 2-kinase: I6G31_07030.
* 2-Phospho-D-glycerate <=> 3-Phospho-D-glycerate (R01518, EC 5.4.2.11). Catalysed by 2,3-bisphosphoglycerate-dependent phosphoglycerate mutase: gpmA (I6G31_04180); 2,3-bisphosphoglycerate-dependent phosphoglycerate mutase: gpmB (I6G31_06495).

## Modules complete in this genome
* Serine biosynthesis, glycerate-3P => serine (M00020)
* Threonine biosynthesis, aspartate => homoserine => threonine (M00018)
* Betaine biosynthesis, choline => betaine (M00555)
* Glycine cleavage system (M00621)
